Organism: Pisum sativum
Source: MapMan bin assignment (PLAZA 5.0)

Genes assigned to this bin (1):
- Psat5g112120

MapMan bin: RNA biosynthesis > RNA polymerase II-dependent transcription > RNA polymerase-II assembly and nuclear import > nuclear import factor (GPN3)
Identifier: 15.3.1.5
Parent bin: RNA biosynthesis > RNA polymerase II-dependent transcription > RNA polymerase-II assembly and nuclear import
